Malonyl-CoA biosynthesis in Lactobacillus ultunensis DSM 16047

Class: Lipid metabolism. Proteins placed by automatic annotation (unreviewed entries).

Sub-pathway: malonyl-CoA from acetyl-CoA
Step 1 of 1: biotin carboxylase (EC 6.3.4.14). Genes: accC (HMPREF0548_0274, C2EKV6)
  N(6)-biotinyl-L-lysyl-[protein] + hydrogencarbonate + ATP = N(6)-carboxybiotinyl-L-lysyl-[protein] + ADP + phosphate + H(+) [RHEA:13501]
Step 1 of 1: acetyl-CoA carboxytransferase (EC 2.1.3.15). Genes: accA (HMPREF0548_0272, C2EKV4), accD (HMPREF0548_0273, C2EKV5)
  N(6)-carboxybiotinyl-L-lysyl-[protein] + acetyl-CoA = N(6)-biotinyl-L-lysyl-[protein] + malonyl-CoA [RHEA:54728]
